Other glycan degradation - Homalodisca vitripennis (glassy-winged sharpshooter)
KEGG pathway hvi00511
Organism: Homalodisca vitripennis (glassy-winged sharpshooter) (Eukaryotes > Animals > Insects > other Insecta)
The steps and any description are KEGG's general ones. This genome's genes are matched to them by orthology.
Class: Metabolism > Glycan biosynthesis and metabolism

Genes:
  124359844: beta-galactosidase-like isoform X1 [K12309; EC 3.2.1.23]
  124360818: beta-galactosidase-like [K12309; EC 3.2.1.23]
  124373079: beta-galactosidase-like [K12309; EC 3.2.1.23]
  124373323: LOW QUALITY PROTEIN: beta-galactosidase-like [K12309; EC 3.2.1.23]
  124353413: chitooligosaccharidolytic beta-N-acetylglucosaminidase-like [K12373; EC 3.2.1.52]
  124355536: chitooligosaccharidolytic beta-N-acetylglucosaminidase-like [K12373; EC 3.2.1.52]
  124358024: chitooligosaccharidolytic beta-N-acetylglucosaminidase-like isoform X1 [K12373; EC 3.2.1.52]
  124358067: chitooligosaccharidolytic beta-N-acetylglucosaminidase-like isoform X1 [K12373; EC 3.2.1.52]
  124371136: beta-hexosaminidase subunit beta-like isoform X1 [K12373; EC 3.2.1.52]
  124352879: hexosaminidase D-like [K14459; EC 3.2.1.52]
  124359083: hexosaminidase D-like [K14459; EC 3.2.1.52]
  124362548: hexosaminidase D-like [K14459; EC 3.2.1.52]
  alpha-Man-IIb (124360343): alpha-mannosidase 2 [K01191; EC 3.2.1.24]
  124357917: lysosomal alpha-mannosidase-like [K12311; EC 3.2.1.24]
  124373042: LOW QUALITY PROTEIN: lysosomal alpha-mannosidase-like [K12311; EC 3.2.1.24]
  124372156: beta-mannosidase-like isoform X1 [K01192; EC 3.2.1.25]
  124372192: beta-mannosidase-like [K01192; EC 3.2.1.25]
  ENGase (124365865): cytosolic endo-beta-N-acetylglucosaminidase 1 [K01227; EC 3.2.1.96]
  Fuca (124357754): alpha-L-fucosidase [K01206; EC 3.2.1.51]
  124371674: N(4)-(Beta-N-acetylglucosaminyl)-L-asparaginase- like [K01444; EC 3.5.1.26]
  124371851: N(4)-(Beta-N-acetylglucosaminyl)-L-asparaginase- like [K01444; EC 3.5.1.26]
  124352933: lysosomal acid glucosylceramidase-like [K01201; EC 3.2.1.45]
  124354298: lysosomal acid glucosylceramidase-like [K01201; EC 3.2.1.45]
  124354305: lysosomal acid glucosylceramidase-like [K01201; EC 3.2.1.45]
  124354791: lysosomal acid glucosylceramidase-like isoform X1 [K01201; EC 3.2.1.45]
  124355063: lysosomal acid glucosylceramidase-like [K01201; EC 3.2.1.45]
  124355908: putative glucosylceramidase 4 [K01201; EC 3.2.1.45]
  124359195: lysosomal acid glucosylceramidase-like isoform X1 [K01201; EC 3.2.1.45]
  124362618: putative glucosylceramidase 4 [K01201; EC 3.2.1.45]
  124362620: putative glucosylceramidase 4 [K01201; EC 3.2.1.45]
  124363897: putative glucosylceramidase 4 [K01201; EC 3.2.1.45]
  124369567: lysosomal acid glucosylceramidase-like isoform X1 [K01201; EC 3.2.1.45]
  124369582: lysosomal acid glucosylceramidase-like isoform X1 [K01201; EC 3.2.1.45]
  124369590: putative glucosylceramidase 4 [K01201; EC 3.2.1.45]
  124374440: LOW QUALITY PROTEIN: lysosomal acid glucosylceramidase-like [K01201; EC 3.2.1.45]
  124355092: non-lysosomal glucosylceramidase isoform X1 [K17108; EC 3.2.1.45]
